A KEGG organism pathway
Organism: Stieleria magnilauensis (Prokaryotes > Bacteria > Planctomycetota > Stieleria)
The steps and any description are KEGG's general ones. This genome's genes are matched to them by orthology.
Only part of this genome's gene assignments is listed here.

Reactions:
  Squalene <=> Diploptene (R07322, EC 5.4.99.17). Catalysed by squalene-hopene/tetraprenyl-beta-curcumene cyclase: shc (TBK1r_65880).
  Squalene => Diplopterol. Squalene + H2O <=> Diplopterol (R07323, EC 4.2.1.129). Catalysed by squalene-hopene/tetraprenyl-beta-curcumene cyclase: shc.

This pathway is Sesquiterpenoid and triterpenoid biosynthesis - Stieleria magnilauensis.
KEGG pathway smae00909
Class: Metabolism > Metabolism of terpenoids and polyketides
